Fructose and mannose metabolism - Hydrogenimonas cancrithermarum
KEGG pathway hcj00051
Organism: Hydrogenimonas cancrithermarum (Prokaryotes > Bacteria > Campylobacterota > Hydrogenimonas)
The steps and any description are KEGG's general ones. This genome's genes are matched to them by orthology.
Class: Metabolism > Carbohydrate metabolism

[GDP-Man biosynthesis, Fru-6P => GDP-Man (module M01000, complete in this genome)]
1) D-Fructose 6-phosphate <=> D-Mannose 6-phosphate. D-Mannose 6-phosphate <=> D-Fructose 6-phosphate (R00772, EC 5.3.1.8). Catalysed by mannose-1-phosphate guanylyltransferase / mannose-6-phosphate isomerase: HCR_17210.
2) D-Mannose 6-phosphate <=> D-Mannose 1-phosphate (R01818, EC 5.4.2.8). Catalysed by phosphomannomutase / phosphoglucomutase: algC (HCR_01060); mannose-1-phosphate guanylyltransferase / phosphomannomutase: mpg (HCR_00500).
3) D-Mannose 1-phosphate => GDP-mannose. GTP + D-Mannose 1-phosphate <=> Diphosphate + GDP-mannose (R00885, EC 2.7.7.13). Catalysed by mannose-1-phosphate guanylyltransferase / mannose-6-phosphate isomerase: HCR_17210; mannose-1-phosphate guanylyltransferase / phosphomannomutase: mpg.

[GDP-L-Fuc biosynthesis, GDP-Man => GDP-L-Fuc (module M01016, complete in this genome)]
1) GDP-mannose => GDP-4-dehydro-6-deoxy-D-mannose. GDP-mannose <=> GDP-4-dehydro-6-deoxy-D-mannose + H2O (R00888, EC 4.2.1.47). Catalysed by GDPmannose 4,6-dehydratase: gmd (HCR_17350).
2) GDP-4-dehydro-6-deoxy-D-mannose => GDP-L-fucose. GDP-L-fucose + NADP+ <=> GDP-4-dehydro-6-deoxy-D-mannose + NADPH + H+ (R05692, EC 1.1.1.271). Catalysed by GDP-L-fucose synthase: fcl (HCR_17300).

[Further reactions]
D-Fructose 6-phosphate => D-Fructose 1,6-bisphosphate. ATP + D-Fructose 6-phosphate <=> ADP + D-Fructose 1,6-bisphosphate (R00756, EC 2.7.1.11). Catalysed by 6-phosphofructokinase 1: pfkA (HCR_00480).
D-Fructose 1,6-bisphosphate => D-Fructose 6-phosphate. D-Fructose 1,6-bisphosphate + H2O <=> D-Fructose 6-phosphate + Orthophosphate (R00762, EC 3.1.3.11). Catalysed by fructose-1,6-bisphosphatase I: fbp (HCR_22470).
D-Fructose 1,6-bisphosphate <=> D-Glyceraldehyde 3-phosphate. D-Fructose 1,6-bisphosphate <=> Glycerone phosphate + D-Glyceraldehyde 3-phosphate (R01068, EC 4.1.2.13). Catalysed by fructose-bisphosphate aldolase, class II: fbaA (HCR_20890); fructose-bisphosphate aldolase / 6-deoxy-5-ketofructose 1-phosphate synthase: HCR_00780.
D-Glyceraldehyde 3-phosphate <=> Glycerone phosphate (R01015, EC 5.3.1.1). Catalysed by triosephosphate isomerase (TIM): tpiA (HCR_10290).
D-Fructose 1-phosphate <=> Glycerone phosphate + D-Glyceraldehyde (R02568, EC 4.1.2.13). Catalysed by fructose-bisphosphate aldolase, class II: fbaA; fructose-bisphosphate aldolase / 6-deoxy-5-ketofructose 1-phosphate synthase: HCR_00780.
D-Allose 6-phosphate <=> D-Allulose 6-phosphate (R09030, EC 5.3.1.6). Catalysed by ribose 5-phosphate isomerase B: rpiB (HCR_22680).

[Modules complete in this genome]
GDP-L-Fuc biosynthesis, GDP-Man => GDP-L-Fuc (M01016)
GDP-Man biosynthesis, Fru-6P => GDP-Man (M01000)
